4-aminobutanoate degradation in Sula dactylatra

Class: Amino-acid degradation. Proteins placed by automatic annotation (unreviewed entries).

Member: succinate-semialdehyde dehydrogenase (NAD(+)) (EC 1.2.1.24); succinate-semialdehyde dehydrogenase [NAD(P)(+)] (EC 1.2.1.16). Genes: Aldh5a1 (SULDAC_R10535, A0A851AJI0)
  succinate semialdehyde + NAD(+) + H2O = succinate + NADH + 2 H(+) [RHEA:13217]
